Organism: Shewanella benthica KT99. Proteins placed by automatic annotation (unreviewed entries).

Sub-pathway: S-methyl-5-thio-alpha-D-ribose 1-phosphate from S-methyl-5'-thioadenosine (hydrolase route)
Step 1 of 2: adenosylhomocysteine nucleosidase (EC 3.2.2.9); methylthioadenosine nucleosidase (EC 3.2.2.16). Genes: mtnN (KT99_01369, A9DGE6)
  S-methyl-5'-thioadenosine + H2O = 5-(methylsulfanyl)-D-ribose + adenine [RHEA:13617]
  5'-deoxyadenosine + H2O = 5-deoxy-D-ribose + adenine [RHEA:29859]
  S-adenosyl-L-homocysteine + H2O = S-(5-deoxy-D-ribos-5-yl)-L-homocysteine + adenine [RHEA:17805]

Sub-pathway: L-methionine from S-methyl-5-thio-alpha-D-ribose 1-phosphate
Step 3 of 6: acireductone synthase (EC 3.1.3.77). Genes: mtnC (KT99_01781, A9D4W8)
  5-methylsulfanyl-2,3-dioxopentyl phosphate + H2O = 1,2-dihydroxy-5-(methylsulfanyl)pent-1-en-3-one + phosphate [RHEA:21700]

Pathway: L-methionine biosynthesis via salvage pathway (amino-acid biosynthesis) in Shewanella benthica KT99.
